A KEGG organism pathway
Organism: Moraxella sp. FZFQ2102 (Prokaryotes > Bacteria > other Gammaproteobacteria > Moraxella)
Projected from a reference pathway through KEGG orthologs, so not all of it need apply to this organism.

Reaction sequence 1:
(1) Pyruvate => (S)-2-Acetolactate. (S)-2-Acetolactate + CO2 <=> 2 Pyruvate (R00226, EC 2.2.1.6). Catalysed by acetolactate synthase I/II/III large subunit: NGM44_07185; acetolactate synthase I/III small subunit: ilvN (NGM44_07190).
(2) (S)-2-Acetolactate <=> 3-Hydroxy-3-methyl-2-oxobutanoic acid (R05071, EC 1.1.1.86). Catalysed by ketol-acid reductoisomerase: ilvC (NGM44_07200).
(3) 3-Hydroxy-3-methyl-2-oxobutanoic acid <=> (R)-2,3-Dihydroxy-3-methylbutanoate. (R)-2,3-Dihydroxy-3-methylbutanoate + NADP+ <=> 3-Hydroxy-3-methyl-2-oxobutanoic acid + NADPH + H+ (R04440, EC 1.1.1.86). Catalysed by ketol-acid reductoisomerase: ilvC.
Alternative to steps 2-3: (S)-2-Acetolactate => (R)-2,3-Dihydroxy-3-methylbutanoate. (R)-2,3-Dihydroxy-3-methylbutanoate + NADP+ <=> (S)-2-Acetolactate + NADPH + H+ (R04439, EC 1.1.1.86). Catalysed by ketol-acid reductoisomerase: ilvC.
(4) (R)-2,3-Dihydroxy-3-methylbutanoate => 3-Methyl-2-oxobutanoic acid. (R)-2,3-Dihydroxy-3-methylbutanoate <=> 3-Methyl-2-oxobutanoic acid + H2O (R04441, EC 4.2.1.9). Catalysed by dihydroxy-acid dehydratase: ilvD (NGM44_08895).
(5) 3-Methyl-2-oxobutanoic acid => L-Valine. L-Valine + 2-Oxoglutarate <=> 3-Methyl-2-oxobutanoic acid + L-Glutamate (R01214, EC 2.6.1.42). Catalysed by branched-chain amino acid aminotransferase: NGM44_00780.
(6) New starting compound: 2-Oxobutanoate => (S)-2-Aceto-2-hydroxybutanoate. Pyruvate + 2-Oxobutanoate <=> (S)-2-Aceto-2-hydroxybutanoate + CO2 (R08648, EC 2.2.1.6). Catalysed by acetolactate synthase I/II/III large subunit: NGM44_07185; acetolactate synthase I/III small subunit: ilvN.
(7) (S)-2-Aceto-2-hydroxybutanoate <=> (R)-3-Hydroxy-3-methyl-2-oxopentanoate (R05069, EC 1.1.1.86). Catalysed by ketol-acid reductoisomerase: ilvC.
(8) (R)-3-Hydroxy-3-methyl-2-oxopentanoate <=> (R)-2,3-Dihydroxy-3-methylpentanoate. (R)-2,3-Dihydroxy-3-methylpentanoate + NADP+ <=> (R)-3-Hydroxy-3-methyl-2-oxopentanoate + NADPH + H+ (R05068, EC 1.1.1.86). Catalysed by ketol-acid reductoisomerase: ilvC.
(9) (R)-2,3-Dihydroxy-3-methylpentanoate => (S)-3-Methyl-2-oxopentanoic acid. (R)-2,3-Dihydroxy-3-methylpentanoate <=> (S)-3-Methyl-2-oxopentanoic acid + H2O (R05070, EC 4.2.1.9). Catalysed by dihydroxy-acid dehydratase: ilvD.
(10) (S)-3-Methyl-2-oxopentanoic acid => L-Isoleucine. L-Isoleucine + 2-Oxoglutarate <=> (S)-3-Methyl-2-oxopentanoic acid + L-Glutamate (R02199, EC 2.6.1.42). Catalysed by branched-chain amino acid aminotransferase: NGM44_00780.

Reaction sequence 2:
(1) 3-Methyl-2-oxobutanoic acid + Acetyl-CoA => alpha-Isopropylmalate. alpha-Isopropylmalate + CoA <=> Acetyl-CoA + 3-Methyl-2-oxobutanoic acid + H2O (R01213, EC 2.3.3.13). Catalysed by 2-isopropylmalate synthase: leuA (NGM44_00120).
(2) alpha-Isopropylmalate <=> (2R,3S)-3-Isopropylmalate. alpha-Isopropylmalate <=> 2-Isopropylmaleate + H2O (R03968, EC 4.2.1.33). Catalysed by 3-isopropylmalate/(R)-2-methylmalate dehydratase large subunit: leuC (NGM44_00490); 3-isopropylmalate/(R)-2-methylmalate dehydratase small subunit: leuD (NGM44_00480). Then: (2R,3S)-3-Isopropylmalate <=> 2-Isopropylmaleate + H2O (R04001, EC 4.2.1.33). Catalysed by 3-isopropylmalate/(R)-2-methylmalate dehydratase large subunit: leuC; 3-isopropylmalate/(R)-2-methylmalate dehydratase small subunit: leuD.
(3) (2R,3S)-3-Isopropylmalate => 4-Methyl-2-oxopentanoate. (2R,3S)-3-Isopropylmalate + NAD+ <=> (2S)-2-Isopropyl-3-oxosuccinate + NADH + H+ (R04426, EC 1.1.1.85). Catalysed by 3-isopropylmalate dehydrogenase: leuB (NGM44_00475). Then: 4-Methyl-2-oxopentanoate + CO2 <=> (2S)-2-Isopropyl-3-oxosuccinate (R01652). Non-enzymatic.

Reaction sequence 3 (genes listed for only part of it):
(1) Pyruvate => (R)-2-Methylmalate. Reaction R07399. No gene is listed for this step.
(2) (R)-2-Methylmalate => 2-Methylmaleate. (R)-2-Methylmalate <=> 2-Methylmaleate + H2O (R03896, EC 4.2.1.35). Catalysed by 3-isopropylmalate/(R)-2-methylmalate dehydratase large subunit: leuC; 3-isopropylmalate/(R)-2-methylmalate dehydratase small subunit: leuD.
(3) 2-Methylmaleate => D-erythro-3-Methylmalate. 2-Methylmaleate + H2O <=> D-erythro-3-Methylmalate (R03898, EC 4.2.1.35). Catalysed by 3-isopropylmalate/(R)-2-methylmalate dehydratase large subunit: leuC; 3-isopropylmalate/(R)-2-methylmalate dehydratase small subunit: leuD.
(4) D-erythro-3-Methylmalate => 2-Oxobutanoate. 2-Oxobutanoate + CO2 + NADH + H+ <=> D-erythro-3-Methylmalate + NAD+ (R00994, EC 1.1.1.85). Catalysed by 3-isopropylmalate dehydrogenase: leuB.

Further reactions:
L-Threonine => 2-Oxobutanoate. L-Threonine <=> 2-Oxobutanoate + Ammonia (R00996, EC 4.3.1.19). Catalysed by threonine dehydratase: ilvA (NGM44_08460).
3-Methyl-2-oxobutanoic acid <=> L-Valine. L-Valine + Pyruvate <=> 3-Methyl-2-oxobutanoic acid + L-Alanine (R01215, EC 2.6.1.66). Catalysed by valine--pyruvate aminotransferase: NGM44_05420; alanine-synthesizing transaminase: NGM44_01245.
L-Leucine <=> 4-Methyl-2-oxopentanoate. L-Leucine + 2-Oxoglutarate <=> 4-Methyl-2-oxopentanoate + L-Glutamate (R01090, EC 2.6.1.42). Catalysed by branched-chain amino acid aminotransferase: NGM44_00780.

The pathway described above: Valine, leucine and isoleucine biosynthesis - Moraxella sp. FZFQ2102
KEGG pathway mora00290
Class: Metabolism > Amino acid metabolism

Modules complete in this genome:
Valine/isoleucine biosynthesis, pyruvate => valine / 2-oxobutanoate => isoleucine (M00019)
Isoleucine biosynthesis, threonine => 2-oxobutanoate => isoleucine (M00570)
Leucine biosynthesis, 2-oxoisovalerate => 2-oxoisocaproate (M00432)
